A KEGG organism pathway
Organism: Colletotrichum higginsianum (Eukaryotes > Fungi > Ascomycetes > Sordariomycetes)
Genes are placed on KEGG's reference pathway by orthology. The organism may not use every step.
Only part of this genome's gene assignments is listed here.

[Genes]
* CH63R_02809: ABC transporter transmembrane region [K05665; EC 7.6.2.3]
* CH63R_14018: ABC transporter transmembrane region [K05665; EC 7.6.2.3]

Name of this pathway: Vitamin digestion and absorption - Colletotrichum higginsianum
KEGG pathway chig04977
Class: Organismal Systems > Digestive system
